KBase model GCF_000025685.1: Valine, leucine and isoleucine biosynthesis
Organism: Haloferax volcanii DS2
8 reactions and 10 genes.
The model file names no subsystems; reactions are grouped by the subsystem or pathway that their identifiers have in BiGG, VMH, KEGG or MetaCyc, so a group may be only a fragment of its pathway.

1. acetyl-CoA:3-methyl-2-oxobutanoate C-acetyltransferase (thioester-hydrolysing, carboxymethyl-forming), EC 2.3.3.13, 4.1.3.12
   H2O + Acetyl-CoA + 3-Methyl-2-oxobutanoate → CoA + H+ + 2-Isopropylmalate  (cytosol)
   Genes: HVO_RS07800 and HVO_RS11985
   KEGG R01213

2. 2-Isopropylmalate hydro-lyase, EC 4.2.1.33
   2-Isopropylmalate ⇌ H2O + 2-Isopropylmaleate  (cytosol)
   Genes: (HVO_RS04380 and leuD [HVO_RS11955]) or (HVO_RS04385 and HVO_RS18490 and leuC [HVO_RS11960]) or (HVO_RS04385 and HVO_RS04380 and leuD [HVO_RS11955] and HVO_RS18490 and leuC [HVO_RS11960])
   KEGG R03968

3. 3-Isopropylmalate hydro-lyase, EC 4.2.1.33
   3-Isopropylmalate ⇌ H2O + 2-Isopropylmaleate  (cytosol)
   Genes: (HVO_RS04380 and leuD [HVO_RS11955]) or (HVO_RS04385 and HVO_RS18490 and leuC [HVO_RS11960]) or (HVO_RS04385 and HVO_RS04380 and leuD [HVO_RS11955] and leuC [HVO_RS11960] and HVO_RS18490)
   KEGG R04001

4. (S)-2-Aceto-2-hydroxybutanoate:NADP+ oxidoreductase (isomerizing), EC 1.1.1.86, 5.4.99.3
   2-Aceto-2-hydroxybutanoate ⇌ (R)-3-Hydroxy-3-methyl-2-oxopentanoate  (cytosol)
   Genes: ilvC [HVO_RS11970]
   KEGG R05069

5. (R)-2,3-Dihydroxy-3-methylpentanoate:NADP+ oxidoreductase (isomerizing), EC 1.1.1.86
   NADP + 2,3-Dihydroxy-3-methylvalerate ⇌ NADPH + H+ + (R)-3-Hydroxy-3-methyl-2-oxopentanoate  (cytosol)
   Genes: ilvC [HVO_RS11970]
   KEGG R05068

6. 3-Isopropylmalate:NAD+ oxidoreductase, EC 1.1.1.85
   NAD + 3-Isopropylmalate ⇌ NADH + H+ + 2-isopropyl-3-oxosuccinate  (cytosol)
   Genes: leuB [HVO_RS11950]
   KEGG R04426

7. (R)-2,3-Dihydroxy-3-methylpentanoate hydro-lyase, EC 4.2.1.9
   2,3-Dihydroxy-3-methylvalerate → H2O + 3MOP  (cytosol)
   Genes: ilvD [HVO_RS17475]
   KEGG R05070

8. (R)-2,3-Dihydroxy-3-methylbutanoate:NADP+ oxidoreductase (isomerizing), EC 1.1.1.86
   NADP + 2,3-Dihydroxy-isovalerate ⇌ NADPH + H+ + 2-Oxo-3-hydroxyisovalerate  (cytosol)
   Genes: ilvC [HVO_RS11970]
   KEGG R04440